MOB4: predicted functional interactions
Reactome functional interaction network. Organism: Homo sapiens.

MOB4 has a predicted functional interaction (classifier score) with PPP2CA (0.93), PPP2R1A (0.92), SIKE1 (0.88), SLMAP (0.88), STRIP1 (0.94), STRN3 (0.94), STRN4 (0.94).